Biosynthesis of various other secondary metabolites - Bacillus bombysepticus
KEGG pathway bby00997
Organism: Bacillus bombysepticus (Prokaryotes > Bacteria > Bacilli > Bacillus)
Projected from a reference pathway through KEGG orthologs, so not all of it need apply to this organism.
Class: Metabolism > Biosynthesis of other secondary metabolites

[Reactions]
* L-Serine => O-Phospho-L-serine. ATP + L-Serine <=> ADP + O-Phospho-L-serine (R12344, EC 2.7.1.225). Catalysed by L-serine kinase (ATP) / ParB family transcriptional regulator, heme-responsive regulator: CY96_29570.
* O-Phospho-L-serine => N-[(2S)-2-Amino-2-carboxyethyl]-L-glutamate. O-Phospho-L-serine + L-Glutamate <=> N-[(2S)-2-Amino-2-carboxyethyl]-L-glutamate + Orthophosphate (R11705, EC 2.5.1.140). Catalysed by N-(2-amino-2-carboxyethyl)-L-glutamate synthase: CY96_29580.
